Aminosugar metabolism in Campylobacter sp 10 1 50
Subsystem of AGORA2 Campylobacter sp 10 1 50, a genome-scale metabolic model of Campylobacter sp 10 1 50, version 2.01. It holds 8 reactions and 8 genes.

- N-acetyl-D-mannosamine + H2O + Phosphoenolpyruvate => N-acetylneuraminate + phosphate in the cytosol. N-acetylneuraminate synthase (EC 2.5.1.56, 4.1.3.19), encoded by HMPREF1019_RS09025. MetaNetX MNXR26433.
- N-acetylneuraminate + CTP => CMP-N-acetyl-beta-neuraminate(2-) + Diphosphate in the cytosol. CMP Sialic Acid Synthase (EC 2.7.7.43), encoded by HMPREF1019_RS09040. MetaNetX MNXR68555.
- N,N-diacetylchitobiose + H2O <=> 2 N-acetyl-D-glucosamine in the cytosol. Hexosaminidase (EC 3.2.1.52), encoded by HMPREF1019_RS00735. MetaNetX MNXR5635.
- D-Fructose 6-phosphate + L-glutamine => D-Glucosamine 6-phosphate + L-glutamate in the cytosol. Glutamine-Fructose-6-Phosphate Transaminase (EC 2.6.1.16), encoded by HMPREF1019_RS04320. MetaNetX MNXR100107.
- N-Acetyl-D-glucosamine 1-phosphate + H+ + UTP => Diphosphate + UDP-N-acetyl-alpha-D-glucosamine(2-) in the cytosol. UDP-N-Acetylglucosamine Diphosphorylase (EC 2.7.7.23), encoded by HMPREF1019_RS00090 and HMPREF1019_RS00090. MetaNetX MNXR105033.
- UDP-N-acetyl-alpha-D-glucosamine(2-) <=> UDP-N-acetyl-D-galactosamine(2-) in the cytosol. UDP-N-Acetylglucosamine 4-Epimerase (EC 5.1.3.7), encoded by HMPREF1019_RS05405. MetaNetX MNXR55978.
- (R)-3-Hydroxytetradecanoyl-[acyl-carrier protein] + UDP-N-acetyl-alpha-D-glucosamine(2-) <=> acyl carrier protein + UDP-3-O-(3-hydroxytetradecanoyl)-N-acetylglucosamine in the cytosol. UDP-N-acetylglucosamine acyltransferase (EC 2.3.1.129), encoded by HMPREF1019_RS08850. MetaNetX MNXR38095.
- Phosphoenolpyruvate + UDP-N-acetyl-alpha-D-glucosamine(2-) <=> phosphate + UDP-N-acetyl-3-O-(1-carboxyvinyl)-D-glucosamine in the cytosol. UDP-N-acetylglucosamine 1-carboxyvinyltransferase (EC 2.5.1.7), encoded by HMPREF1019_RS00960. MetaNetX MNXR55980.